Organism: Chionoecetes opilio. Proteins placed by automatic annotation (unreviewed entries).

Sub-pathway: L-kynurenine from L-tryptophan
Step 1 of 2: tryptophan 2,3-dioxygenase (EC 1.13.11.11). Genes: v (GWK47_012582, A0A8J4Y1X0)
  L-tryptophan + O2 = N-formyl-L-kynurenine [RHEA:24536]

Pathway: L-tryptophan degradation via kynurenine pathway (amino-acid degradation) in Chionoecetes opilio.
